Biosynthesis of various plant secondary metabolites - Bacillus bombysepticus
KEGG pathway bby00999
Organism: Bacillus bombysepticus (Prokaryotes > Bacteria > Bacilli > Bacillus)
The steps and any description are KEGG's general ones. This genome's genes are matched to them by orthology.
Class: Metabolism > Biosynthesis of other secondary metabolites

Reactions:
  L-Methionine => S-Adenosyl-L-methionine. Orthophosphate + Diphosphate + S-Adenosyl-L-methionine <=> ATP + L-Methionine + H2O (R00177, EC 2.5.1.6). Catalysed by S-adenosylmethionine synthetase: CY96_22995.
  3-Dehydroshikimate => 3,5-Dehydroshikimate. 3-Dehydroshikimate + NADP+ <=> 3,5-Dehydroshikimate + NADPH + H+ (R12885, EC 1.1.1.25). Catalysed by shikimate dehydrogenase: CY96_20850.
